Homologous recombination - Zygosaccharomyces rouxii
KEGG pathway zro03440
Organism: Zygosaccharomyces rouxii (Eukaryotes > Fungi > Ascomycetes > Saccharomycetes)
Genes are placed on KEGG's reference pathway by orthology. The organism may not use every step.
Class: Genetic Information Processing > Replication and repair

[Interactions and regulation (reference wiring, genes placed by orthology)]
- ZYRO0F16038g [RAD50] binds ZYRO0A05918g [MRE11].

[Genes]
- ZYRO0F16038g: MRX complex DNA-binding subunit [K10866; EC 3.6.-.-]
- ZYRO0A05918g: MRX complex nuclease subunit [K10865]
- ZYRO0F10054g: uncharacterized protein [K10868]
- ZYRO0B03982g: DNA-binding protein kinase TEL1 [K04728; EC 2.7.11.1]
- ZYRO0F09878g: proteasome regulatory particle lid subunit SEM1 [K10881]
- ZYRO0G14872g: uncharacterized protein [K10957]
- ZYRO0A04708g: uncharacterized protein [K10958]
- ZYRO0G10428g: replication factor
- ZYRO0C02948g: uncharacterized protein [K10739]
- ZYRO0B03190g: recombinase RAD51 [K04482]
- ZYRO0D13772g: recombinase RAD52 [K10873]
- ZYRO0B12166g: uncharacterized protein [K10959]
- ZYRO0F04906g: DNA-dependent ATPase RAD54 [K10875; EC 5.6.2.-]
- ZYRO0G12474g: DNA-dependent ATPase RDH54 [K10877; EC 5.6.2.-]
- ZYRO0A07524g: DNA-directed DNA polymerase delta POL3 [K02327; EC 2.7.7.7]
- ZYRO0F01738g: DNA-directed DNA polymerase delta subunit POL31 [K02328]
- ZYRO0E02948g: DNA polymerase delta subunit POL32 [K03504]
- ZYRO0E08250g: ATP-dependent DNA helicase SGS1 [K10901; EC 5.6.2.4]
- ZYRO0C04642g: DNA topoisomerase 3 [K03165; EC 5.6.2.1]
- ZYRO0D11066g: uncharacterized protein [K08991; EC 3.1.22.-]
- ZYRO0C15928g: uncharacterized protein [K10882; EC 3.1.22.-]
